Organism: Mycolicibacterium elephantis DSM 44368. Proteins placed by automatic annotation (unreviewed entries).

Sub-pathway: acetyl-CoA from acetate
Step 1 of 2: acetate kinase (EC 2.7.2.1). Genes: ackA (MELE44368_16835, A0A439DW75)
  acetate + ATP = acetyl phosphate + ADP [RHEA:11352]
Step 2 of 2: phosphate acetyltransferase (EC 2.3.1.8). Genes: MELE44368_16840 (A0A439DW57)
  acetyl-CoA + phosphate = acetyl phosphate + CoA [RHEA:19521]

Pathway: acetyl-CoA biosynthesis (metabolic intermediate biosynthesis) in Mycolicibacterium elephantis DSM 44368.
